Organism: Actinoplanes derwentensis. Proteins placed by automatic annotation (unreviewed entries).

Sub-pathway: UDP-alpha-D-glucuronate from UDP-alpha-D-glucose
Step 1 of 1: UDP-glucose 6-dehydrogenase (EC 1.1.1.22). Genes: SAMN04489716_2793 (A0A1H1YBZ1), SAMN04489716_3665 (A0A1H2A6D5)
  UDP-alpha-D-glucose + 2 NAD(+) + H2O = UDP-alpha-D-glucuronate + 2 NADH + 3 H(+) [RHEA:23596]

Pathway: UDP-alpha-D-glucuronate biosynthesis (nucleotide-sugar biosynthesis) in Actinoplanes derwentensis.
